GMP biosynthesis in Sphingobacterium allocomposti

Class: Purine metabolism. Proteins placed by automatic annotation (unreviewed entries).

Sub-pathway: GMP from XMP (L-Gln route)
Step 1 of 1: GMP synthase (glutamine-hydrolyzing) (EC 6.3.5.2). Genes: guaA (BC792_11037, A0A5S5DIA5)
  XMP + L-glutamine + ATP + H2O = GMP + L-glutamate + AMP + diphosphate + 2 H(+) [RHEA:11680]
